L-valine biosynthesis in Bordetella genomosp. 11

Class: Amino-acid biosynthesis. Proteins placed by automatic annotation (unreviewed entries).

Sub-pathway: L-valine from pyruvate
Step 1 of 4: acetolactate synthase (EC 2.2.1.6). Genes: CAL28_21855 (A0A261UIZ2), CAL28_21860 (A0A261UKU1), CAL28_00350 (A0A261UZM5)
  2 pyruvate + H(+) = (2S)-2-acetolactate + CO2 [RHEA:25249]
Step 2 of 4: ketol-acid reductoisomerase (NADP(+)) (EC 1.1.1.86); ketol-acid reductoisomerase [NAD(P)(+)] (EC 1.1.1.383). Genes: ilvC (CAL28_21850, A0A261UIZ7)
  (2R)-2,3-dihydroxy-3-methylbutanoate + NADP(+) = (2S)-2-acetolactate + NADPH + H(+) [RHEA:22068]
  (2R,3R)-2,3-dihydroxy-3-methylpentanoate + NADP(+) = (S)-2-ethyl-2-hydroxy-3-oxobutanoate + NADPH + H(+) [RHEA:13493]
Step 3 of 4: dihydroxy-acid dehydratase (EC 4.2.1.9). Genes: ilvD (CAL28_23610, A0A261ULQ2)
  (2R)-2,3-dihydroxy-3-methylbutanoate = 3-methyl-2-oxobutanoate + H2O [RHEA:24809]
  (2R,3R)-2,3-dihydroxy-3-methylpentanoate = (S)-3-methyl-2-oxopentanoate + H2O [RHEA:27694]
Step 3 of 4: dihydroxy-acid dehydratase (EC 4.2.1.9). Genes: ilvD (CAL28_01780, A0A261V006)
  (2R,3R)-2,3-dihydroxy-3-methylpentanoate = (S)-3-methyl-2-oxopentanoate + H2O [RHEA:27694]
  (2R)-2,3-dihydroxy-3-methylbutanoate = 3-methyl-2-oxobutanoate + H2O [RHEA:24809]
Step 4 of 4: branched-chain-amino-acid transaminase (EC 2.6.1.42). Genes: ilvE (CAL28_05845, A0A261V080)
  L-isoleucine + 2-oxoglutarate = (S)-3-methyl-2-oxopentanoate + L-glutamate [RHEA:24801]
  L-leucine + 2-oxoglutarate = 4-methyl-2-oxopentanoate + L-glutamate [RHEA:18321]
  L-valine + 2-oxoglutarate = 3-methyl-2-oxobutanoate + L-glutamate [RHEA:24813]
